Menaquinone biosynthesis in Mycolicibacterium rhodesiae NBB3

Class: Quinol/quinone metabolism. Proteins placed by automatic annotation (unreviewed entries).

Sub-pathway: menaquinol from 1,4-dihydroxy-2-naphthoate
Step 1 of 2: 1,4-dihydroxy-2-naphthoate polyprenyltransferase (EC 2.5.1.74). Genes: menA (MycrhN_1073, G8RV17)
  an all-trans-polyprenyl diphosphate + 1,4-dihydroxy-2-naphthoate + H(+) = a 2-demethylmenaquinol + CO2 + diphosphate [RHEA:26478]
Step 2 of 2: demethylmenaquinone methyltransferase (EC 2.1.1.163). Genes: menG (MycrhN_1014, G8RTY7)
  a 2-demethylmenaquinol + S-adenosyl-L-methionine = a menaquinol + S-adenosyl-L-homocysteine + H(+) [RHEA:42640]

Not placed at a step:
Member: o-succinylbenzoate synthase (EC 4.2.1.113). Genes: menC (MycrhN_1025, G8RTZ8)
  (1R,6R)-6-hydroxy-2-succinyl-cyclohexa-2,4-diene-1-carboxylate = 2-succinylbenzoate + H2O [RHEA:10196]
Member: 2-succinyl-5-enolpyruvyl-6-hydroxy-3-cyclohexene-1-carboxylic-acid synthase (EC 2.2.1.9). Genes: menD (MycrhN_1019, G8RTZ2)
  isochorismate + 2-oxoglutarate + H(+) = 5-enolpyruvoyl-6-hydroxy-2-succinyl-cyclohex-3-ene-1-carboxylate + CO2 [RHEA:25593]
Member: 1,4-dihydroxy-2-naphthoyl-CoA synthase (EC 4.1.3.36). Genes: menB (MycrhN_1044, G8RU17)
  2-succinylbenzoyl-CoA + H(+) = 1,4-dihydroxy-2-naphthoyl-CoA + H2O [RHEA:26562]
